Pathway: Carbon fixation in photosynthetic organisms - Qiania dongpingensis
KEGG pathway qdo00710
Organism: Qiania dongpingensis (Prokaryotes > Bacteria > Clostridia > Qiania)
Genes are placed on KEGG's reference pathway by orthology. The organism may not use every step.
Class: Metabolism > Energy metabolism

[Reductive pentose phosphate cycle (Calvin cycle) (module M00165, partly present)]
1) CO2 + D-Ribulose 1,5-bisphosphate => 3-Phospho-D-glycerate. Reaction R00024. No gene is listed for this step.
2) 3-Phospho-D-glycerate => 3-Phospho-D-glyceroyl phosphate. ATP + 3-Phospho-D-glycerate <=> ADP + 3-Phospho-D-glyceroyl phosphate (R01512, EC 2.7.2.3). Catalysed by phosphoglycerate kinase: H9Q78_13355.
3) 3-Phospho-D-glyceroyl phosphate => D-Glyceraldehyde 3-phosphate. D-Glyceraldehyde 3-phosphate + Orthophosphate + NAD+ <=> 3-Phospho-D-glyceroyl phosphate + NADH + H+ (R01061, EC 1.2.1.12). Catalysed by glyceraldehyde 3-phosphate dehydrogenase (phosphorylating): gap (H9Q78_13350).
4) D-Glyceraldehyde 3-phosphate <=> Glycerone phosphate (R01015, EC 5.3.1.1). Catalysed by triosephosphate isomerase (TIM): H9Q78_13360.
5) D-Glyceraldehyde 3-phosphate + Glycerone phosphate => D-Fructose 1,6-bisphosphate. D-Fructose 1,6-bisphosphate <=> Glycerone phosphate + D-Glyceraldehyde 3-phosphate (R01068, EC 4.1.2.13). Catalysed by fructose-bisphosphate aldolase, class II: fba (H9Q78_00285), H9Q78_06405, H9Q78_07785, H9Q78_10715, H9Q78_13515.
6) D-Fructose 1,6-bisphosphate => D-Fructose 6-phosphate. Reaction R00762. No gene is listed for this step.
7) D-Fructose 6-phosphate + D-Glyceraldehyde 3-phosphate <=> D-Erythrose 4-phosphate + D-Xylulose 5-phosphate (R01067, EC 2.2.1.1). Catalysed by transketolase: H9Q78_05705, H9Q78_05710, H9Q78_12475, H9Q78_12480.
8) D-Erythrose 4-phosphate + Glycerone phosphate => Sedoheptulose 1,7-bisphosphate. Sedoheptulose 1,7-bisphosphate <=> Glycerone phosphate + D-Erythrose 4-phosphate (R01829, EC 4.1.2.13). Catalysed by fructose-bisphosphate aldolase, class II: fba, H9Q78_06405, H9Q78_07785, H9Q78_10715, H9Q78_13515.
9) From the product of step 7: D-Erythrose 4-phosphate + D-Fructose 6-phosphate => Sedoheptulose 7-phosphate + D-Glyceraldehyde 3-phosphate. Sedoheptulose 7-phosphate + D-Glyceraldehyde 3-phosphate <=> D-Erythrose 4-phosphate + D-Fructose 6-phosphate (R08575, EC 2.2.1.2). Catalysed by transaldolase: H9Q78_12510.
10) From the product of step 8: Sedoheptulose 1,7-bisphosphate => Sedoheptulose 7-phosphate. Reaction R01845. No gene is listed for this step.
11) Sedoheptulose 7-phosphate + D-Glyceraldehyde 3-phosphate <=> D-Ribose 5-phosphate + D-Xylulose 5-phosphate (R01641, EC 2.2.1.1). Catalysed by transketolase: H9Q78_05705, H9Q78_05710, H9Q78_12475, H9Q78_12480.
12) D-Ribose 5-phosphate <=> D-Ribulose 5-phosphate (R01056, EC 5.3.1.6). Catalysed by ribose 5-phosphate isomerase B: rpiB (H9Q78_06850), rpiB (H9Q78_09315), H9Q78_10265.
13) From the product of step 11: D-Xylulose 5-phosphate => D-Ribulose 5-phosphate. D-Ribulose 5-phosphate <=> D-Xylulose 5-phosphate (R01529, EC 5.1.3.1). Catalysed by ribulose-phosphate 3-epimerase: H9Q78_03160.
14) D-Ribulose 5-phosphate => D-Ribulose 1,5-bisphosphate. Reaction R01523. No gene is listed for this step.

[Further reactions]
- Pyruvate => Phosphoenolpyruvate. ATP + Pyruvate + Orthophosphate <=> AMP + Phosphoenolpyruvate + Diphosphate (R00206, EC 2.7.9.1). Catalysed by pyruvate, orthophosphate dikinase: ppdK (H9Q78_10285).
- Oxaloacetate => Phosphoenolpyruvate. ATP + Oxaloacetate <=> ADP + Phosphoenolpyruvate + CO2 (R00341, EC 4.1.1.49). Catalysed by phosphoenolpyruvate carboxykinase (ATP): H9Q78_02315.
